Pathway: Bacterial secretion system - Aquabacterium sp. J223
KEGG pathway aqj03070
Organism: Aquabacterium sp. J223 (Prokaryotes > Bacteria > Betaproteobacteria > Aquabacterium)
Genes are placed on KEGG's reference pathway by orthology. The organism may not use every step.
Only part of this genome's gene assignments is listed here.
Class: Environmental Information Processing > Membrane transport

[Genes]
  gspE (LRS07_04170): general secretion pathway protein E [K02454; EC 7.4.2.8]
  gspG (LRS07_04215): general secretion pathway protein G [K02456]
  secG (LRS07_12455): preprotein translocase subunit SecG [K03075]
  secY (LRS07_03475): preprotein translocase subunit SecY [K03076]
